Organism: Triticum turgidum
Source: MapMan bin assignment (PLAZA 5.0)

Genes assigned to this bin (5):
TRITD5Av1G147260, TRITD1Av1G039990, TRITD5Bv1G136850, TRITD4Av1G050720, TRITD4Bv1G125370

MapMan bin: Protein modification > cysteine disulfide formation > endoplasmic reticulum > protein disulfide isomerase (PDI-A)
Identifier: 18.12.1.5
Parent bin: Protein modification > cysteine disulfide formation > endoplasmic reticulum
